Organism: Brachyspira intermedia PWS/A. Proteins placed by automatic annotation (unreviewed entries).

Member: D-alanine--D-alanine ligase (EC 6.3.2.4). Genes: ddl (Bint_0161, G0EPT1)
  2 D-alanine + ATP = D-alanyl-D-alanine + ADP + phosphate + H(+) [RHEA:11224]
Member: UDP-N-acetylmuramate dehydrogenase (EC 1.3.1.98). Genes: murB (Bint_0933, G0ELQ8), murB (Bint_1306, G0EP55)
  UDP-N-acetyl-alpha-D-muramate + NADP(+) = UDP-N-acetyl-3-O-(1-carboxyvinyl)-alpha-D-glucosamine + NADPH + H(+) [RHEA:12248]
Member: glutamate racemase (EC 5.1.1.3). Genes: murI (Bint_1366, G0EPB5)
  L-glutamate = D-glutamate [RHEA:12813]
Member: UDP-N-acetylmuramoyl-L-alanine--D-glutamate ligase (EC 6.3.2.9). Genes: murD (Bint_1703, G0EJ47)
  UDP-N-acetyl-alpha-D-muramoyl-L-alanine + D-glutamate + ATP = UDP-N-acetyl-alpha-D-muramoyl-L-alanyl-D-glutamate + ADP + phosphate + H(+) [RHEA:16429]
Member: UDP-N-acetylglucosamine 1-carboxyvinyltransferase (EC 2.5.1.7). Genes: murA (Bint_2840, G0EI79)
  phosphoenolpyruvate + UDP-N-acetyl-alpha-D-glucosamine = UDP-N-acetyl-3-O-(1-carboxyvinyl)-alpha-D-glucosamine + phosphate [RHEA:18681]
Member: UDP-N-acetylmuramate--L-alanine ligase (EC 6.3.2.8). Genes: murC (Bint_1305, G0EP54)
  UDP-N-acetyl-alpha-D-muramate + L-alanine + ATP = UDP-N-acetyl-alpha-D-muramoyl-L-alanine + ADP + phosphate + H(+) [RHEA:23372]
Member: UDP-N-acetylmuramoyl-tripeptide--D-alanyl-D-alanine ligase (EC 6.3.2.10). Genes: murfF (Bint_1790, G0EJL0)
  D-alanyl-D-alanine + UDP-N-acetyl-alpha-D-muramoyl-L-alanyl-gamma-D-glutamyl-meso-2,6-diaminopimelate + ATP = UDP-N-acetyl-alpha-D-muramoyl-L-alanyl-gamma-D-glutamyl-meso-2,6-diaminopimeloyl-D-alanyl-D-alanine + ADP + phosphate + H(+) [RHEA:28374]
Member: phospho-N-acetylmuramoyl-pentapeptide-transferase (EC 2.7.8.13). Genes: mraY (Bint_0190, G0EQB9)
  UDP-N-acetyl-alpha-D-muramoyl-L-alanyl-gamma-D-glutamyl-meso-2,6-diaminopimeloyl-D-alanyl-D-alanine + di-trans,octa-cis-undecaprenyl phosphate = di-trans,octa-cis-undecaprenyl diphospho-N-acetyl-alpha-D-muramoyl-L-alanyl-D-glutamyl-meso-2,6-diaminopimeloyl-D-alanyl-D-alanine + UMP [RHEA:28386]
Member: undecaprenyldiphospho-muramoylpentapeptide beta-N-acetylglucosaminyltransferase (EC 2.4.1.227). Genes: murG (Bint_1304, G0EP53)
  di-trans,octa-cis-undecaprenyl diphospho-N-acetyl-alpha-D-muramoyl-L-alanyl-D-glutamyl-meso-2,6-diaminopimeloyl-D-alanyl-D-alanine + UDP-N-acetyl-alpha-D-glucosamine = di-trans,octa-cis-undecaprenyl diphospho-[N-acetyl-alpha-D-glucosaminyl-(1->4)]-N-acetyl-alpha-D-muramoyl-L-alanyl-D-glutamyl-meso-2,6-diaminopimeloyl-D-alanyl-D-alanine + UDP + H(+) [RHEA:31227]
Other members. Genes: mviN (Bint_0807, G0EKX6), murE (Bint_1156, G0EN18), Bint_1321 (G0EP70)

Pathway: peptidoglycan biosynthesis (cell wall biogenesis) in Brachyspira intermedia PWS/A.
